Organism: Ricinus communis
Source: CastorbeanCyc enzyme list, placed on PMN pathways by enzyme name (computationally predicted pathway/genome database)

Reaction steps:
1. H+ + H2O + cytidine => uridine + ammonium (EC 3.5.4.5)
   enzyme: cytidine deaminase, encoded by 29912.T000107, 33255.T000001
2. uridine + H2O => D-ribofuranose + uracil (EC 3.2.2.3)
   enzyme: uridine nucleosidase, encoded by 29625.T000004

Genes (3): 29912.T000107, 33255.T000001, 29625.T000004

Pathway name: pyrimidine ribonucleosides salvage II

Identifier: PWY-6556
Pathway class: Pyrimidine Nucleotide Salvage; Pyrimidine Ribonucleoside Degradation
Part of: superpathway of pyrimidine ribonucleosides salvage
Evidence in the reference record: experimental

Summary (from the reference record of this pathway):
In plants, the pyrimidine nucleoside cytidine is first deaminated by cytidine deaminase to uridine [PMID 10024464, 10469156]. Uridine, also a pyrimidine nucleoside, is hydrolyzed by uridine nucleosidase to free the pyrimidine base uracil by removal of the sugar ribose group [PMID 19293370]. Both uracil and uridine can be scavenged to pyrimidine nucleotide via a salvage pathway. Alternatively, uracil can be further degraded to beta-alanine by releasing NH3 and CO2 in a three step reductive pathway (uracil degradation II (reductive)). Beta-alanine is a precursor of pentothenate and coenzyme A. In contrast, in E. coli and mammals, uridine is converted by uridine phosphorylase to the free uracil base and a phosphorylated ribose (pyrimidine ribonucleosides degradation I).
